Transport, Outer Membrane Porin in Geodermatophilus telluris DSM 45421
Subsystem of EMBL GEMs Geodermatophilus telluris DSM 45421, a genome-scale metabolic model of Geodermatophilus telluris DSM 45421. It holds 45 reactions and 1 gene.
The model file names no subsystems; reactions are grouped by the subsystem or pathway that their identifiers have in BiGG, VMH, KEGG or MetaCyc, so a group may be only a fragment of its pathway.

reaction | equation | compartment | EC | gene rule | PMID
3hoxpactex: 3 hydroxyphenylacetic acid transport via diffusion extracellular to periplasm | 3 Hydroxyphenylacetic acid [extracellular space] <-> 3 Hydroxyphenylacetic acid [periplasm] | several | - | - | -
AGMtex: Agmatine transport via diffusion (extracellular to periplasm) | Agmatine [extracellular space] <-> Agmatine [periplasm] | several | - | - | -
AKGtex: Alpha-ketoglutarate transport via diffusion (extracellular to periplasm) | 2-Oxoglutarate [extracellular space] <-> 2-Oxoglutarate [periplasm] | several | - | - | -
AMPtex: AMP transport via diffusion (extracellular to periplasm) | AMP [extracellular space] <-> AMP [periplasm] | several | - | - | -
ANHGMtex: GlcNAc-anhMurNAc transport via diffusion (extracellular to periplasm) | N-Acetyl-D-glucosamine(anhydrous)N-Acetylmuramic acid [extracellular space] <-> N-Acetyl-D-glucosamine(anhydrous)N-Acetylmuramic acid [periplasm] | several | - | - | -
ASPtex: L-aspartate transport via diffusion (extracellular to periplasm) | L-Aspartate [extracellular space] <-> L-Aspartate [periplasm] | several | - | - | -
CA2tex: Calcium (Ca+2) transport via diffusion (extracellular to periplasm) | Calcium [extracellular space] <-> Calcium [periplasm] | several | 3.6.3.8 | - | -
CGLYtex: L-Cysteinylglycine transport via diffusion (extracellular to periplasm) | Cys-Gly [extracellular space] <-> Cys-Gly [periplasm] | several | - | - | -
CMPtex: CMP transport via diffusion (extracellular to periplasm) | CMP [extracellular space] <-> CMP [periplasm] | several | - | - | -
COBALT2tex: Cobalt (Co+2) transport via diffusion (extracellular to periplasm) | Co2+ [extracellular space] <-> Co2+ [periplasm] | several | - | - | -
CRNtex: L-carnitine transport via diffusion (extracellular to periplasm) | L-Carnitine [extracellular space] <-> L-Carnitine [periplasm] | several | - | - | -
CYStex: L-cysteine transport via diffusion (extracellular to periplasm) | L-Cysteine [extracellular space] <-> L-Cysteine [periplasm] | several | - | - | -
DAMPtex: DAMP transport via diffusion (extracellular to periplasm) | DAMP [extracellular space] <-> DAMP [periplasm] | several | - | - | -
DCAtex: Decanoate transport via diffusion (extracellular to periplasm) | Decanoate (n-C10:0) [extracellular space] <-> Decanoate (n-C10:0) [periplasm] | several | - | - | -
DCMPtex: DCMP transport via diffusion (extracellular to periplasm) | DCMP [extracellular space] <-> DCMP [periplasm] | several | - | - | -
DDGLCNtex: 2-dehydro-3-deoxy-D-gluconate transport via diffusion (extracellular to periplasm) | 2-Dehydro-3-deoxy-D-gluconate [extracellular space] <-> 2-Dehydro-3-deoxy-D-gluconate [periplasm] | several | - | - | -
DGMPtex: DGMP transport via diffusion (extracellular to periplasm) | DGMP [extracellular space] <-> DGMP [periplasm] | several | - | - | -
DGSNtex: Deoxyguanosine transport via diffusion (extracellular to periplasm) | Deoxyguanosine [extracellular space] <-> Deoxyguanosine [periplasm] | several | - | - | -
D_LACtex: D-lactate transport via diffusion (extracellular to periplasm) | D-Lactate [extracellular space] <-> D-Lactate [periplasm] | several | - | - | -
DTMPtex: DTMP transport via diffusion (extracellular to periplasm) | DTMP [extracellular space] <-> DTMP [periplasm] | several | - | - | -
G3PEtex: Glycero-3-phosphoethanolamine transport via diffusion (extracellular to periplasm) | Sn-Glycero-3-phosphoethanolamine [extracellular space] <-> Sn-Glycero-3-phosphoethanolamine [periplasm] | several | - | - | -
G3PGtex: Glycerophoglycerol transport via diffusion (extracellular to periplasm) | Glycerophosphoglycerol [extracellular space] <-> Glycerophosphoglycerol [periplasm] | several | - | - | -
GLCRtex: D-glucarate transport via diffusion (extracellular to periplasm) | D-Glucarate [extracellular space] <-> D-Glucarate [periplasm] | several | - | - | -
GLCtex: Glucose transport via diffusion (extracellular to periplasm) | D-Glucose [extracellular space] <-> D-Glucose [periplasm] | several | - | - | -
GMPtex: GMP transport via diffusion (extracellular to periplasm) | GMP [extracellular space] <-> GMP [periplasm] | several | - | - | -
GSNtex: Guanosine transport via diffusion (extracellular to periplasm) | Guanosine [extracellular space] <-> Guanosine [periplasm] | several | - | - | -
H2Otex: H2O transport via diffusion (extracellular to periplasm) | H2O [extracellular space] <-> H2O [periplasm] | several | - | WP_091365078.1 (can also be spontaneous) | -
HIStex: L-histidine transport via diffusion (extracellular to periplasm) | L-Histidine [extracellular space] <-> L-Histidine [periplasm] | several | - | - | -
IMPtex: IMP transport via diffusion (extracellular to periplasm) | IMP [extracellular space] <-> IMP [periplasm] | several | - | - | -
INSTtex: Inositol transport via diffusion (extracellular to periplasm) | Myo-Inositol [extracellular space] <-> Myo-Inositol [periplasm] | several | - | - | -
LEUtex: L-leucine transport via diffusion (extracellular to periplasm) | L-Leucine [extracellular space] <-> L-Leucine [periplasm] | several | - | - | -
L_LACtex: L-lactate transport via diffusion (extracellular to periplasm) | L-Lactate [extracellular space] <-> L-Lactate [periplasm] | several | - | - | -
NH4tex: Ammonia transport via diffusion (extracellular to periplasm) | Ammonium [extracellular space] <-> Ammonium [periplasm] | several | - | none (spontaneous) | -
NI2tex: Nickel transport via diffusion (extracellular to periplasm) | Nickel [extracellular space] <-> Nickel [periplasm] | several | - | - | -
OCTAtex: Octanoate transport via diffusion (extracellular to periplasm) | Octanoate (n-C8:0) [extracellular space] <-> Octanoate (n-C8:0) [periplasm] | several | - | - | -
PROGLYtex: L-Prolinylglycine transport via diffusion (extracellular to periplasm) | L-Prolinylglycine [extracellular space] <-> L-Prolinylglycine [periplasm] | several | - | - | -
RIBtex: Ribose transport via diffusion (extracellular to periplasm) | D-Ribose [extracellular space] <-> D-Ribose [periplasm] | several | - | - | -
SKMtex: Shikimate transport via diffusion (extracellular to periplasm) | Shikimate [extracellular space] <-> Shikimate [periplasm] | several | - | - | -
THMDtex: Thymidine transport via diffusion (extracellular to periplasm) | Thymidine [extracellular space] <-> Thymidine [periplasm] | several | - | - | -
THRtex: L-threonine transport via diffusion (extracellular to periplasm) | L-Threonine [extracellular space] <-> L-Threonine [periplasm] | several | - | - | -
UMPtex: UMP transport via diffusion (extracellular to periplasm) | UMP [extracellular space] <-> UMP [periplasm] | several | - | - | -
URAtex: Uracil transport via diffusion (extracellular to periplasm) | Uracil [extracellular space] <-> Uracil [periplasm] | several | - | - | -
VALtex: L-valine transport via diffusion (extracellular to periplasm) | L-Valine [extracellular space] <-> L-Valine [periplasm] | several | - | - | -
XMPtex: XMP transport via diffusion (extracellular to periplasm) | Xanthosine 5'-phosphate [extracellular space] <-> Xanthosine 5'-phosphate [periplasm] | several | - | - | -
XTSNtex: Xanthosine transport via diffusion (extracellular to periplasm) | Xanthosine [extracellular space] <-> Xanthosine [periplasm] | several | - | - | -